Organism: Maribacter algarum (ex Zhang et al. 2020). Proteins placed by automatic annotation (unreviewed entries).

Member: aldose 1-epimerase (EC 5.1.3.3). Genes: FEE95_20255 (A0A5S3PH05), FEE95_13600 (A0A5S3PS27)
  alpha-D-glucose = beta-D-glucose [RHEA:10264]
Other members. Genes: FEE95_19780 (A0A5S3PGS7)

Pathway: hexose metabolism (carbohydrate metabolism) in Maribacter algarum (ex Zhang et al. 2020).
